A KEGG organism pathway
Organism: Bartonella sp. 1-1C (Prokaryotes > Bacteria > Alphaproteobacteria > Bartonella)
Projected from a reference pathway through KEGG orthologs, so not all of it need apply to this organism.

Reaction sequence 1
(1) Acetyl-[acyl-carrier protein] + Malonyl-[acyl-carrier protein] => Acetoacetyl-[acp]. Acetyl-[acyl-carrier protein] + Malonyl-[acyl-carrier protein] <=> Acetoacetyl-[acp] + CO2 + Acyl-carrier protein (R04355, EC 2.3.1.179, 2.3.1.41). Catalysed by 3-oxoacyl-[acyl-carrier-protein] synthase I: B11Cv2_000100; 3-oxoacyl-[acyl-carrier-protein] synthase II: B11Cv2_005170, B11Cv2_005180, B11Cv2_007900.
(2) Acetoacetyl-[acp] <=> (3R)-3-Hydroxybutanoyl-[acyl-carrier protein]. (3R)-3-Hydroxybutanoyl-[acyl-carrier protein] + NADP+ <=> Acetoacetyl-[acp] + NADPH + H+ (R04533, EC 1.1.1.100). Catalysed by 3-oxoacyl-[acyl-carrier protein] reductase: B11Cv2_007920.
(3) (3R)-3-Hydroxybutanoyl-[acyl-carrier protein] <=> But-2-enoyl-[acyl-carrier protein]. (3R)-3-Hydroxybutanoyl-[acyl-carrier protein] <=> But-2-enoyl-[acyl-carrier protein] + H2O (R04428, EC 4.2.1.59). Catalysed by 3-hydroxyacyl-[acyl-carrier protein] dehydratase / trans-2-decenoyl-[acyl-carrier protein] isomerase: B11Cv2_000110; 3-hydroxyacyl-[acyl-carrier-protein] dehydratase: B11Cv2_004810.
(4) But-2-enoyl-[acyl-carrier protein] <=> Butyryl-[acp]. Butyryl-[acp] + NAD+ <=> But-2-enoyl-[acyl-carrier protein] + NADH + H+ (R04429, EC 1.3.1.9). Catalysed by enoyl-[acyl-carrier protein] reductase I: B11Cv2_000090, B11Cv2_009030. Alternatively: Butyryl-[acp] + NADP+ <=> But-2-enoyl-[acyl-carrier protein] + NADPH + H+ (R04430, EC 1.3.1.10). Catalysed by enoyl-[acyl-carrier protein] reductase I: B11Cv2_000090, B11Cv2_009030.
(5) Butyryl-[acp] + Malonyl-[acyl-carrier protein] => 3-Oxohexanoyl-[acp]. Butyryl-[acp] + Malonyl-[acyl-carrier protein] <=> 3-Oxohexanoyl-[acp] + CO2 + Acyl-carrier protein (R04952, EC 2.3.1.179, 2.3.1.41). Catalysed by 3-oxoacyl-[acyl-carrier-protein] synthase I: B11Cv2_000100; 3-oxoacyl-[acyl-carrier-protein] synthase II: B11Cv2_005170, B11Cv2_005180, B11Cv2_007900.
(6) 3-Oxohexanoyl-[acp] <=> (3R)-3-Hydroxyhexanoyl-[acyl-carrier protein]. (3R)-3-Hydroxyhexanoyl-[acyl-carrier protein] + NADP+ <=> 3-Oxohexanoyl-[acp] + NADPH + H+ (R04953, EC 1.1.1.100). Catalysed by 3-oxoacyl-[acyl-carrier protein] reductase: B11Cv2_007920.
(7) (3R)-3-Hydroxyhexanoyl-[acyl-carrier protein] <=> trans-Hex-2-enoyl-[acp]. (3R)-3-Hydroxyhexanoyl-[acyl-carrier protein] <=> trans-Hex-2-enoyl-[acp] + H2O (R04954, EC 4.2.1.59). Catalysed by 3-hydroxyacyl-[acyl-carrier protein] dehydratase / trans-2-decenoyl-[acyl-carrier protein] isomerase: B11Cv2_000110; 3-hydroxyacyl-[acyl-carrier-protein] dehydratase: B11Cv2_004810.
(8) trans-Hex-2-enoyl-[acp] <=> Hexanoyl-[acp]. Hexanoyl-[acp] + NAD+ <=> trans-Hex-2-enoyl-[acp] + NADH + H+ (R04955, EC 1.3.1.9). Catalysed by enoyl-[acyl-carrier protein] reductase I: B11Cv2_000090, B11Cv2_009030. Alternatively: Hexanoyl-[acp] + NADP+ <=> trans-Hex-2-enoyl-[acp] + NADPH + H+ (R04956, EC 1.3.1.10). Catalysed by enoyl-[acyl-carrier protein] reductase I: B11Cv2_000090, B11Cv2_009030.
(9) Hexanoyl-[acp] + Malonyl-[acyl-carrier protein] => 3-Oxooctanoyl-[acp]. Hexanoyl-[acp] + Malonyl-[acyl-carrier protein] <=> 3-Oxooctanoyl-[acp] + CO2 + Acyl-carrier protein (R04957, EC 2.3.1.179, 2.3.1.41). Catalysed by 3-oxoacyl-[acyl-carrier-protein] synthase I: B11Cv2_000100; 3-oxoacyl-[acyl-carrier-protein] synthase II: B11Cv2_005170, B11Cv2_005180, B11Cv2_007900.
(10) 3-Oxooctanoyl-[acp] <=> (3R)-3-Hydroxyoctanoyl-[acyl-carrier protein]. (3R)-3-Hydroxyoctanoyl-[acyl-carrier protein] + NADP+ <=> 3-Oxooctanoyl-[acp] + NADPH + H+ (R04536, EC 1.1.1.100). Catalysed by 3-oxoacyl-[acyl-carrier protein] reductase: B11Cv2_007920.
(11) (3R)-3-Hydroxyoctanoyl-[acyl-carrier protein] <=> trans-Oct-2-enoyl-[acp]. (3R)-3-Hydroxyoctanoyl-[acyl-carrier protein] <=> trans-Oct-2-enoyl-[acp] + H2O (R04537, EC 4.2.1.59). Catalysed by 3-hydroxyacyl-[acyl-carrier protein] dehydratase / trans-2-decenoyl-[acyl-carrier protein] isomerase: B11Cv2_000110; 3-hydroxyacyl-[acyl-carrier-protein] dehydratase: B11Cv2_004810.
(12) trans-Oct-2-enoyl-[acp] <=> Octanoyl-[acp]. Octanoyl-[acp] + NAD+ <=> trans-Oct-2-enoyl-[acp] + NADH + H+ (R04958, EC 1.3.1.9). Catalysed by enoyl-[acyl-carrier protein] reductase I: B11Cv2_000090, B11Cv2_009030. Alternatively: Octanoyl-[acp] + NADP+ <=> trans-Oct-2-enoyl-[acp] + NADPH + H+ (R04959, EC 1.3.1.10). Catalysed by enoyl-[acyl-carrier protein] reductase I: B11Cv2_000090, B11Cv2_009030.
(13) Octanoyl-[acp] + Malonyl-[acyl-carrier protein] => 3-Oxodecanoyl-[acp]. Octanoyl-[acp] + Malonyl-[acyl-carrier protein] <=> 3-Oxodecanoyl-[acp] + CO2 + Acyl-carrier protein (R04960, EC 2.3.1.179, 2.3.1.41). Catalysed by 3-oxoacyl-[acyl-carrier-protein] synthase I: B11Cv2_000100; 3-oxoacyl-[acyl-carrier-protein] synthase II: B11Cv2_005170, B11Cv2_005180, B11Cv2_007900.
(14) 3-Oxodecanoyl-[acp] <=> (3R)-3-Hydroxydecanoyl-[acyl-carrier protein]. (3R)-3-Hydroxydecanoyl-[acyl-carrier protein] + NADP+ <=> 3-Oxodecanoyl-[acp] + NADPH (R04534, EC 1.1.1.100). Catalysed by 3-oxoacyl-[acyl-carrier protein] reductase: B11Cv2_007920.
(15) (3R)-3-Hydroxydecanoyl-[acyl-carrier protein] <=> trans-Dec-2-enoyl-[acp]. (3R)-3-Hydroxydecanoyl-[acyl-carrier protein] <=> trans-Dec-2-enoyl-[acp] + H2O (R04535, EC 4.2.1.59). Catalysed by 3-hydroxyacyl-[acyl-carrier protein] dehydratase / trans-2-decenoyl-[acyl-carrier protein] isomerase: B11Cv2_000110; 3-hydroxyacyl-[acyl-carrier-protein] dehydratase: B11Cv2_004810.
(16) trans-Dec-2-enoyl-[acp] <=> Decanoyl-[acp]. Decanoyl-[acp] + NAD+ <=> trans-Dec-2-enoyl-[acp] + NADH + H+ (R04961, EC 1.3.1.9). Catalysed by enoyl-[acyl-carrier protein] reductase I: B11Cv2_000090, B11Cv2_009030. Alternatively: Decanoyl-[acp] + NADP+ <=> trans-Dec-2-enoyl-[acp] + NADPH + H+ (R04962, EC 1.3.1.10). Catalysed by enoyl-[acyl-carrier protein] reductase I: B11Cv2_000090, B11Cv2_009030.
(17) Decanoyl-[acp] + Malonyl-[acyl-carrier protein] => 3-Oxododecanoyl-[acp]. Decanoyl-[acp] + Malonyl-[acyl-carrier protein] <=> 3-Oxododecanoyl-[acp] + CO2 + Acyl-carrier protein (R04963, EC 2.3.1.179, 2.3.1.41). Catalysed by 3-oxoacyl-[acyl-carrier-protein] synthase I: B11Cv2_000100; 3-oxoacyl-[acyl-carrier-protein] synthase II: B11Cv2_005170, B11Cv2_005180, B11Cv2_007900.
(18) 3-Oxododecanoyl-[acp] <=> (3R)-3-Hydroxydodecanoyl-[acyl-carrier protein]. (3R)-3-Hydroxydodecanoyl-[acyl-carrier protein] + NADP+ <=> 3-Oxododecanoyl-[acp] + NADPH + H+ (R04964, EC 1.1.1.100). Catalysed by 3-oxoacyl-[acyl-carrier protein] reductase: B11Cv2_007920.
(19) (3R)-3-Hydroxydodecanoyl-[acyl-carrier protein] <=> trans-Dodec-2-enoyl-[acp]. (3R)-3-Hydroxydodecanoyl-[acyl-carrier protein] <=> trans-Dodec-2-enoyl-[acp] + H2O (R04965, EC 4.2.1.59). Catalysed by 3-hydroxyacyl-[acyl-carrier protein] dehydratase / trans-2-decenoyl-[acyl-carrier protein] isomerase: B11Cv2_000110; 3-hydroxyacyl-[acyl-carrier-protein] dehydratase: B11Cv2_004810.
(20) trans-Dodec-2-enoyl-[acp] <=> Dodecanoyl-[acyl-carrier protein]. Dodecanoyl-[acyl-carrier protein] + NAD+ <=> trans-Dodec-2-enoyl-[acp] + NADH + H+ (R04724, EC 1.3.1.9). Catalysed by enoyl-[acyl-carrier protein] reductase I: B11Cv2_000090, B11Cv2_009030. Alternatively: Dodecanoyl-[acyl-carrier protein] + NADP+ <=> trans-Dodec-2-enoyl-[acp] + NADPH + H+ (R04725, EC 1.3.1.10). Catalysed by enoyl-[acyl-carrier protein] reductase I: B11Cv2_000090, B11Cv2_009030.
(21) Dodecanoyl-[acyl-carrier protein] + Malonyl-[acyl-carrier protein] => 3-Oxotetradecanoyl-[acp]. Dodecanoyl-[acyl-carrier protein] + Malonyl-[acyl-carrier protein] <=> 3-Oxotetradecanoyl-[acp] + CO2 + Acyl-carrier protein (R04726, EC 2.3.1.179, 2.3.1.41). Catalysed by 3-oxoacyl-[acyl-carrier-protein] synthase I: B11Cv2_000100; 3-oxoacyl-[acyl-carrier-protein] synthase II: B11Cv2_005170, B11Cv2_005180, B11Cv2_007900.
(22) 3-Oxotetradecanoyl-[acp] <=> (3R)-3-Hydroxytetradecanoyl-[acyl-carrier protein]. (3R)-3-Hydroxytetradecanoyl-[acyl-carrier protein] + NADP+ <=> 3-Oxotetradecanoyl-[acp] + NADPH + H+ (R04566, EC 1.1.1.100). Catalysed by 3-oxoacyl-[acyl-carrier protein] reductase: B11Cv2_007920.
(23) (3R)-3-Hydroxytetradecanoyl-[acyl-carrier protein] <=> trans-Tetradec-2-enoyl-[acp]. (3R)-3-Hydroxytetradecanoyl-[acyl-carrier protein] <=> trans-Tetradec-2-enoyl-[acp] + H2O (R04568, EC 4.2.1.59). Catalysed by 3-hydroxyacyl-[acyl-carrier protein] dehydratase / trans-2-decenoyl-[acyl-carrier protein] isomerase: B11Cv2_000110; 3-hydroxyacyl-[acyl-carrier-protein] dehydratase: B11Cv2_004810.
(24) trans-Tetradec-2-enoyl-[acp] <=> Tetradecanoyl-[acp]. Tetradecanoyl-[acp] + NAD+ <=> trans-Tetradec-2-enoyl-[acp] + NADH + H+ (R04966, EC 1.3.1.9). Catalysed by enoyl-[acyl-carrier protein] reductase I: B11Cv2_000090, B11Cv2_009030. Alternatively: Tetradecanoyl-[acp] + NADP+ <=> trans-Tetradec-2-enoyl-[acp] + NADPH + H+ (R04967, EC 1.3.1.10). Catalysed by enoyl-[acyl-carrier protein] reductase I: B11Cv2_000090, B11Cv2_009030.
(25) Tetradecanoyl-[acp] + Malonyl-[acyl-carrier protein] => 3-Oxohexadecanoyl-[acp]. Tetradecanoyl-[acp] + Malonyl-[acyl-carrier protein] <=> 3-Oxohexadecanoyl-[acp] + CO2 + Acyl-carrier protein (R04968, EC 2.3.1.179, 2.3.1.41). Catalysed by 3-oxoacyl-[acyl-carrier-protein] synthase I: B11Cv2_000100; 3-oxoacyl-[acyl-carrier-protein] synthase II: B11Cv2_005170, B11Cv2_005180, B11Cv2_007900.
(26) 3-Oxohexadecanoyl-[acp] <=> (3R)-3-Hydroxypalmitoyl-[acyl-carrier protein]. (3R)-3-Hydroxypalmitoyl-[acyl-carrier protein] + NADP+ <=> 3-Oxohexadecanoyl-[acp] + NADPH + H+ (R04543, EC 1.1.1.100). Catalysed by 3-oxoacyl-[acyl-carrier protein] reductase: B11Cv2_007920.
(27) (3R)-3-Hydroxypalmitoyl-[acyl-carrier protein] <=> trans-Hexadec-2-enoyl-[acp]. (3R)-3-Hydroxypalmitoyl-[acyl-carrier protein] <=> trans-Hexadec-2-enoyl-[acp] + H2O (R04544, EC 4.2.1.59). Catalysed by 3-hydroxyacyl-[acyl-carrier protein] dehydratase / trans-2-decenoyl-[acyl-carrier protein] isomerase: B11Cv2_000110; 3-hydroxyacyl-[acyl-carrier-protein] dehydratase: B11Cv2_004810.
(28) trans-Hexadec-2-enoyl-[acp] <=> Hexadecanoyl-[acp]. Hexadecanoyl-[acp] + NAD+ <=> trans-Hexadec-2-enoyl-[acp] + NADH + H+ (R04969, EC 1.3.1.9). Catalysed by enoyl-[acyl-carrier protein] reductase I: B11Cv2_000090, B11Cv2_009030. Alternatively: Hexadecanoyl-[acp] + NADP+ <=> trans-Hexadec-2-enoyl-[acp] + NADPH + H+ (R04970, EC 1.3.1.10). Catalysed by enoyl-[acyl-carrier protein] reductase I: B11Cv2_000090, B11Cv2_009030.

Reaction sequence 2 (genes listed for only part of it)
(1) Acetyl-CoA <=> Malonyl-CoA. ATP + Acetyl-CoA + HCO3- <=> ADP + Orthophosphate + Malonyl-CoA (R00742, EC 6.4.1.2). Catalysed by acetyl-CoA carboxylase, biotin carboxylase subunit: B11Cv2_005490; acetyl-CoA carboxylase carboxyl transferase subunit alpha: B11Cv2_012730; acetyl-CoA carboxylase carboxyl transferase subunit beta: B11Cv2_013340; acetyl-CoA carboxylase biotin carboxyl carrier protein: B11Cv2_005480.
(2) Malonyl-CoA => Malonyl-[acyl-carrier protein]. Malonyl-CoA + Acyl-carrier protein <=> CoA + Malonyl-[acyl-carrier protein] (R01626, EC 2.3.1.39). Catalysed by [acyl-carrier-protein] S-malonyltransferase: B11Cv2_007930.
(3) From the substrate of step 1: Acetyl-CoA => Acetyl-[acyl-carrier protein]. Reaction R01624. No gene is listed for this step.
(4) Acetyl-[acyl-carrier protein] + Malonyl-[acyl-carrier protein] => Acetoacetyl-[acp]. Reaction R04355 (B11Cv2_000100, B11Cv2_005170, B11Cv2_005180, B11Cv2_007900), as in step 1 of reaction sequence 1.
Alternative to steps 3-4: Acetyl-CoA + Malonyl-[acyl-carrier protein] => Acetoacetyl-[acp]. Acetyl-CoA + Malonyl-[acyl-carrier protein] <=> Acetoacetyl-[acp] + CoA + CO2 (R10707, EC 2.3.1.180). Catalysed by 3-oxoacyl-[acyl-carrier-protein] synthase III: B11Cv2_005350.

Further reactions
Acyl-[acyl-carrier protein] + Malonyl-[acyl-carrier protein] => 3-Oxoacyl-[acyl-carrier protein]. Acyl-[acyl-carrier protein] + Malonyl-[acyl-carrier protein] <=> 3-Oxoacyl-[acyl-carrier protein] + CO2 + Acyl-carrier protein (R02768, EC 2.3.1.179, 2.3.1.41). Catalysed by 3-oxoacyl-[acyl-carrier-protein] synthase I: B11Cv2_000100; 3-oxoacyl-[acyl-carrier-protein] synthase II: B11Cv2_005170, B11Cv2_005180, B11Cv2_007900.
3-Oxoacyl-[acyl-carrier protein] <=> (3R)-3-Hydroxyacyl-[acyl-carrier protein]. (3R)-3-Hydroxyacyl-[acyl-carrier protein] + NADP+ <=> 3-Oxoacyl-[acyl-carrier protein] + NADPH + H+ (R02767, EC 1.1.1.100). Catalysed by 3-oxoacyl-[acyl-carrier protein] reductase: B11Cv2_007920.
(3R)-3-Hydroxyacyl-[acyl-carrier protein] <=> trans-2,3-Dehydroacyl-[acyl-carrier protein]. (3R)-3-Hydroxyacyl-[acyl-carrier protein] <=> trans-2,3-Dehydroacyl-[acyl-carrier protein] + H2O (R10208, EC 4.2.1.59). Catalysed by 3-hydroxyacyl-[acyl-carrier protein] dehydratase / trans-2-decenoyl-[acyl-carrier protein] isomerase: B11Cv2_000110; 3-hydroxyacyl-[acyl-carrier-protein] dehydratase: B11Cv2_004810.
trans-2,3-Dehydroacyl-[acyl-carrier protein] <=> Acyl-[acyl-carrier protein]. Acyl-[acyl-carrier protein] + NAD+ <=> trans-2,3-Dehydroacyl-[acyl-carrier protein] + NADH + H+ (R01403, EC 1.3.1.9). Catalysed by enoyl-[acyl-carrier protein] reductase I: B11Cv2_000090, B11Cv2_009030.
trans-2,3-Dehydroacyl-[acyl-carrier protein] <=> Acyl-[acyl-carrier protein]. Acyl-[acyl-carrier protein] + NADP+ <=> trans-2,3-Dehydroacyl-[acyl-carrier protein] + NADPH + H+ (R01404, EC 1.3.1.10). Catalysed by enoyl-[acyl-carrier protein] reductase I: B11Cv2_000090, B11Cv2_009030.
Hexadecanoyl-[acp] + Malonyl-[acyl-carrier protein] => 3-Oxostearoyl-[acp]. Hexadecanoyl-[acp] + Malonyl-[acyl-carrier protein] <=> 3-Oxostearoyl-[acp] + Acyl-carrier protein + CO2 (R07762, EC 2.3.1.179, 2.3.1.41). Catalysed by 3-oxoacyl-[acyl-carrier-protein] synthase I: B11Cv2_000100; 3-oxoacyl-[acyl-carrier-protein] synthase II: B11Cv2_005170, B11Cv2_005180, B11Cv2_007900.
3-Oxostearoyl-[acp] <=> (3R)-3-Hydroxyoctadecanoyl-[acyl-carrier protein]. 3-Oxostearoyl-[acp] + NADPH + H+ <=> (3R)-3-Hydroxyoctadecanoyl-[acyl-carrier protein] + NADP+ (R07763, EC 1.1.1.100). Catalysed by 3-oxoacyl-[acyl-carrier protein] reductase: B11Cv2_007920.
(3R)-3-Hydroxyoctadecanoyl-[acyl-carrier protein] <=> (2E)-Octadecenoyl-[acp]. (3R)-3-Hydroxyoctadecanoyl-[acyl-carrier protein] <=> (2E)-Octadecenoyl-[acp] + H2O (R07764, EC 2.3.1.-, 4.2.1.-). Catalysed by 3-hydroxyacyl-[acyl-carrier-protein] dehydratase: B11Cv2_004810.
(2E)-Octadecenoyl-[acp] <=> Octadecanoyl-[acyl-carrier protein]. (2E)-Octadecenoyl-[acp] + NADH + H+ <=> Octadecanoyl-[acyl-carrier protein] + NAD+ (R07765, EC 1.3.1.9). Catalysed by enoyl-[acyl-carrier protein] reductase I: B11Cv2_000090, B11Cv2_009030.
trans-Dec-2-enoyl-[acp] <=> cis-Dec-3-enoyl-[acp] (R07639, EC 5.3.3.14). Catalysed by 3-hydroxyacyl-[acyl-carrier protein] dehydratase / trans-2-decenoyl-[acyl-carrier protein] isomerase: B11Cv2_000110.

Other genes on the map
B11Cv2_007910: acyl carrier protein [K02078]

This pathway is Fatty acid biosynthesis - Bartonella sp. 1-1C.
KEGG pathway baro00061
Class: Metabolism > Lipid metabolism

Modules complete in this genome
Fatty acid biosynthesis, initiation (M00082)
Fatty acid biosynthesis, elongation (M00083)
